Glutathione metabolism - Candidatus Melainabacteria bacterium MEL.A1
KEGG pathway mbf00480
Organism: Candidatus Melainabacteria bacterium MEL.A1 (Prokaryotes > Bacteria > Melainabacteria > unclassified Melainabacteria)
The steps and any description are KEGG's general ones. This genome's genes are matched to them by orthology.
Class: Metabolism > Metabolism of other amino acids

## Glutathione biosynthesis, glutamate => glutathione (module M00118, complete in this genome)
(1) L-Glutamate => gamma-L-Glutamyl-L-cysteine. ATP + L-Glutamate + L-Cysteine <=> ADP + Orthophosphate + gamma-L-Glutamyl-L-cysteine (R00894, EC 6.3.2.2). Catalysed by glutamate---cysteine ligase: BHV42_06375.
(2) gamma-L-Glutamyl-L-cysteine => Glutathione. ATP + gamma-L-Glutamyl-L-cysteine + Glycine <=> ADP + Orthophosphate + Glutathione (R00497, EC 6.3.2.3). Catalysed by glutathione synthase: BHV42_00760.

## Further reactions
* 5-Oxoproline => L-Glutamate. ATP + 5-Oxoproline + 2 H2O <=> ADP + Orthophosphate + L-Glutamate (R00251, EC 3.5.2.9). Catalysed by 5-oxoprolinase (ATP-hydrolysing) subunit A: BHV42_07685.
* Cys-Gly => Glycine + L-Cysteine. Cys-Gly + H2O <=> L-Cysteine + Glycine (R00899, EC 3.4.11.1). Catalysed by leucyl aminopeptidase: BHV42_03335.
* R-S-Cysteinylglycine => S-Substituted L-cysteine + Glycine. R-S-Cysteinylglycine + H2O <=> S-Substituted L-cysteine + Glycine (R04951, EC 3.4.11.1). Catalysed by leucyl aminopeptidase: BHV42_03335.
* Putrescine => Spermidine. S-Adenosylmethioninamine + Putrescine <=> 5'-Methylthioadenosine + Spermidine (R01920, EC 2.5.1.16). Catalysed by spermidine synthase: BHV42_05285.
* Cadaverine => Aminopropylcadaverine. S-Adenosylmethioninamine + Cadaverine <=> 5'-Methylthioadenosine + Aminopropylcadaverine (R08359, EC 2.5.1.16). Catalysed by spermidine synthase: BHV42_05285.

## Modules complete in this genome
* Glutathione biosynthesis, glutamate => glutathione (M00118)
